Hopanoid biosynthesis in Pseudofrankia inefficax

Class: Secondary metabolite biosynthesis. Proteins placed by automatic annotation (unreviewed entries).

Other members. Genes: FraEuI1c_5917 (E3IYF6), FraEuI1c_2682 (E3J5B6)
